Pathway: Glycine, serine and threonine metabolism - Sinirhodobacter sp. HNIBRBA609
KEGG pathway sinr00260
Organism: Sinirhodobacter sp. HNIBRBA609 (Prokaryotes > Bacteria > Alphaproteobacteria > Paenirhodobacter)
Projected from a reference pathway through KEGG orthologs, so not all of it need apply to this organism.
Class: Metabolism > Amino acid metabolism

Serine is derived from 3-phospho-D-glycerate, an intermediate of glycolysis, and glycine is derived from serine. Threonine is an essential amino acid, which animals cannot synthesize. In bacteria and plants, threonine is derived from aspartate.

Ectoine degradation, ectoine => aspartate (module M00919, complete in this genome):
1. Ectoine => N(alpha)-Acetyl-L-2,4-diaminobutyrate. Ectoine + H2O <=> N(alpha)-Acetyl-L-2,4-diaminobutyrate (R09800, EC 3.5.4.44). Catalysed by ectoine hydrolase: doeA (O5O51_08245).
2. N(alpha)-Acetyl-L-2,4-diaminobutyrate => L-2,4-Diaminobutanoate. N(alpha)-Acetyl-L-2,4-diaminobutyrate + H2O <=> L-2,4-Diaminobutanoate + Acetate (R09801, EC 3.5.1.125). Catalysed by N2-acetyl-L-2,4-diaminobutanoate deacetylase: doeB (O5O51_08250).
3. L-2,4-Diaminobutanoate => L-Aspartate 4-semialdehyde. L-Glutamate + L-Aspartate 4-semialdehyde <=> 2-Oxoglutarate + L-2,4-Diaminobutanoate (R06977, EC 2.6.1.76). Catalysed by L-2,4-diaminobutyrate transaminase: O5O51_08190.
4. L-Aspartate 4-semialdehyde => L-Aspartate. L-Aspartate 4-semialdehyde + NAD+ + H2O <=> L-Aspartate + NADH + H+ (R09805, EC 1.2.1.-). Catalysed by aspartate-semialdehyde dehydrogenase: O5O51_08195.

Serine biosynthesis, glycerate-3P => serine (module M00020, complete in this genome):
1. 3-Phospho-D-glycerate <=> 3-Phosphonooxypyruvate. 3-Phospho-D-glycerate + NAD+ <=> 3-Phosphonooxypyruvate + NADH + H+ (R01513, EC 1.1.1.95). Catalysed by D-3-phosphoglycerate dehydrogenase / 2-oxoglutarate reductase: serA (O5O51_13485).
2. 3-Phosphonooxypyruvate <=> O-Phospho-L-serine. O-Phospho-L-serine + 2-Oxoglutarate <=> 3-Phosphonooxypyruvate + L-Glutamate (R04173, EC 2.6.1.52). Catalysed by phosphoserine aminotransferase: O5O51_13480.
3. O-Phospho-L-serine => L-Serine. O-Phospho-L-serine + H2O <=> L-Serine + Orthophosphate (R00582, EC 3.1.3.3). Catalysed by phosphoserine phosphatase: serB (O5O51_13475).

Betaine biosynthesis, choline => betaine (module M00555, complete in this genome):
1. Choline => Betaine aldehyde. Choline + Acceptor <=> Betaine aldehyde + Reduced acceptor (R01025, EC 1.1.99.1). Catalysed by choline dehydrogenase: betA (O5O51_05865).
2. Betaine aldehyde => Betaine. Betaine aldehyde + NAD+ + H2O <=> Betaine + NADH + 2 H+ (R02565, EC 1.2.1.8). Catalysed by betaine-aldehyde dehydrogenase: betB (O5O51_05860). Alternatively: Betaine aldehyde + NADP+ + H2O <=> Betaine + NADPH + 2 H+ (R02566, EC 1.2.1.8). Catalysed by betaine-aldehyde dehydrogenase: betB.

Glycine cleavage system (module M00621, complete in this genome):
1. Glycine + Lipoylprotein <=> [Protein]-S8-aminomethyldihydrolipoyllysine + CO2 (R03425, EC 1.4.4.2). Catalysed by glycine cleavage system P protein (glycine dehydrogenase): gcvP (O5O51_03265).
2. [Protein]-S8-aminomethyldihydrolipoyllysine + Tetrahydrofolate <=> Dihydrolipoylprotein + 5,10-Methylenetetrahydrofolate + Ammonia (R04125, EC 2.1.2.10). Catalysed by glycine cleavage system T protein (aminomethyltransferase): gcvT (O5O51_03255).
3. Dihydrolipoylprotein => Lipoylprotein. Dihydrolipoylprotein + NAD+ <=> Lipoylprotein + NADH + H+ (R03815, EC 1.8.1.4). Catalysed by dihydrolipoyl dehydrogenase: lpdA (O5O51_08965), lpdA (O5O51_12700).
4. From the substrate of step 2: Glycine + Tetrahydrofolate => Ammonia + 5,10-Methylenetetrahydrofolate. Glycine + Tetrahydrofolate + NAD+ <=> 5,10-Methylenetetrahydrofolate + Ammonia + CO2 + NADH + H+ (R01221, EC 1.4.1.27). Catalysed by glycine cleavage system P protein (glycine dehydrogenase): gcvP; dihydrolipoyl dehydrogenase: lpdA; glycine cleavage system T protein (aminomethyltransferase): gcvT; glycine cleavage system H protein: gcvH (O5O51_03260).

Threonine biosynthesis, aspartate => homoserine => threonine (module M00018, partly present):
1. L-Aspartate => 4-Phospho-L-aspartate. ATP + L-Aspartate <=> ADP + 4-Phospho-L-aspartate (R00480, EC 2.7.2.4). Catalysed by aspartate kinase: O5O51_12765.
2. 4-Phospho-L-aspartate => L-Aspartate 4-semialdehyde. L-Aspartate 4-semialdehyde + Orthophosphate + NADP+ <=> 4-Phospho-L-aspartate + NADPH + H+ (R02291, EC 1.2.1.11). Catalysed by aspartate-semialdehyde dehydrogenase: O5O51_02240.
3. L-Aspartate 4-semialdehyde <=> L-Homoserine. L-Homoserine + NAD+ <=> L-Aspartate 4-semialdehyde + NADH + H+ (R01773, EC 1.1.1.3). Catalysed by homoserine dehydrogenase: O5O51_11965. Alternatively: L-Homoserine + NADP+ <=> L-Aspartate 4-semialdehyde + NADPH + H+ (R01775, EC 1.1.1.3). Catalysed by homoserine dehydrogenase: O5O51_11965.
4. L-Homoserine => O-Phospho-L-homoserine. Reaction R01771. No gene is listed for this step.
5. O-Phospho-L-homoserine => L-Threonine. O-Phospho-L-homoserine + H2O <=> L-Threonine + Orthophosphate (R01466, EC 4.2.3.1). Catalysed by threonine synthase: thrC (O5O51_12820).

Betaine degradation, bacteria, betaine => pyruvate (module M00975, partly present):
1. Betaine => N,N-Dimethylglycine. Reaction R13016. No gene is listed for this step.
2. N,N-Dimethylglycine => Sarcosine. N,N-Dimethylglycine + Tetrahydrofolate + Electron-transferring flavoprotein <=> Sarcosine + 5,10-Methylenetetrahydrofolate + Reduced electron-transferring flavoprotein (R01565, EC 1.5.8.4). Catalysed by dimethylglycine dehydrogenase: O5O51_12150.
3. Sarcosine => Glycine. Sarcosine + H2O + Oxygen <=> Glycine + Formaldehyde + Hydrogen peroxide (R00610, EC 1.5.3.1). Catalysed by sarcosine oxidase, subunit alpha: O5O51_06075; sarcosine oxidase, subunit beta: O5O51_06065; sarcosine oxidase, subunit delta: O5O51_06070; sarcosine oxidase, subunit gamma: O5O51_06080. Alternatively: Sarcosine + Tetrahydrofolate + Oxygen <=> Glycine + 5,10-Methylenetetrahydrofolate + Hydrogen peroxide (R12967, EC 1.5.3.24). Catalysed by sarcosine oxidase, subunit alpha: O5O51_06075; sarcosine oxidase, subunit beta: O5O51_06065; sarcosine oxidase, subunit delta: O5O51_06070; sarcosine oxidase, subunit gamma: O5O51_06080.
4. Glycine <=> L-Serine. 5,10-Methylenetetrahydrofolate + Glycine + H2O <=> Tetrahydrofolate + L-Serine (R00945, EC 2.1.2.1). Catalysed by glycine hydroxymethyltransferase: O5O51_12370.
5. L-Serine => Pyruvate. L-Serine <=> Pyruvate + Ammonia (R00220, EC 4.3.1.17, 4.3.1.19). Catalysed by L-serine dehydratase: O5O51_04370; threonine dehydratase: eutB (O5O51_08235), ilvA (O5O51_15150).

Further reactions:
- L-Cystathionine <=> L-Cysteine. L-Cystathionine + H2O <=> L-Cysteine + Ammonia + 2-Oxobutanoate (R01001, EC 4.4.1.1). Catalysed by cystathionine gamma-lyase: O5O51_14230.
- 5-Hydroxyectoine <=> (2S,3S)-2-Acetamido-3-hydroxy-4-aminobutyrate. 5-Hydroxyectoine + H2O <=> (2S,3S)-2-Acetamido-3-hydroxy-4-aminobutyrate (R13638, EC 3.5.4.44). Catalysed by ectoine hydrolase: doeA.
- (2S,3S)-2-Acetamido-3-hydroxy-4-aminobutyrate => 4-Amino-L-allothreonine. (2S,3S)-2-Acetamido-3-hydroxy-4-aminobutyrate + H2O <=> 4-Amino-L-allothreonine + Acetate (R13639, EC 3.5.1.125). Catalysed by N2-acetyl-L-2,4-diaminobutanoate deacetylase: doeB.
- L-Threonine <=> Glycine. L-Threonine <=> Glycine + Acetaldehyde (R00751, EC 4.1.2.48). Catalysed by threonine aldolase: O5O51_09550.
- Glycine <=> Glyoxylate. Glycine + 2-Oxoglutarate <=> Glyoxylate + L-Glutamate (R00372, EC 2.6.1.44). Catalysed by alanine-glyoxylate transaminase / serine-glyoxylate transaminase / serine-pyruvate transaminase: O5O51_01915.
- Creatine => Sarcosine. Creatine + H2O <=> Sarcosine + Urea (R01566, EC 3.5.3.3). Catalysed by creatinase: O5O51_02075.
- Glycine => 5-Aminolevulinate. Succinyl-CoA + Glycine <=> 5-Aminolevulinate + CoA + CO2 (R00830, EC 2.3.1.37). Catalysed by 5-aminolevulinate synthase: hemA (O5O51_09050).
- Glycine <=> L-Allothreonine. L-Allothreonine <=> Glycine + Acetaldehyde (R06171, EC 4.1.2.48). Catalysed by threonine aldolase: O5O51_09550.
- L-Threonine => 2-Oxobutanoate. L-Threonine <=> 2-Oxobutanoate + Ammonia (R00996, EC 4.3.1.19). Catalysed by threonine dehydratase: eutB, ilvA.
- L-Serine <=> Hydroxypyruvate. L-Serine + Pyruvate <=> Hydroxypyruvate + L-Alanine (R00585, EC 2.6.1.51). Catalysed by alanine-glyoxylate transaminase / serine-glyoxylate transaminase / serine-pyruvate transaminase: O5O51_01915.
- L-Serine <=> Glycine. L-Serine + Glyoxylate <=> Hydroxypyruvate + Glycine (R00588, EC 2.6.1.45). Catalysed by alanine-glyoxylate transaminase / serine-glyoxylate transaminase / serine-pyruvate transaminase: O5O51_01915.
- L-Serine => Phosphatidylserine. CDP-diacylglycerol + L-Serine <=> CMP + Phosphatidylserine (R01800, EC 2.7.8.8). Catalysed by CDP-diacylglycerol---serine O-phosphatidyltransferase: pssA (O5O51_04825).
- L-Serine => L-Tryptophan. L-Serine + Indoleglycerol phosphate <=> L-Tryptophan + D-Glyceraldehyde 3-phosphate + H2O (R02722, EC 4.2.1.20). Catalysed by tryptophan synthase alpha chain: trpA (O5O51_08300); tryptophan synthase beta chain: trpB (O5O51_02960), trpB (O5O51_05190).
- D-Glycerate <=> Hydroxypyruvate. D-Glycerate + NAD+ <=> Hydroxypyruvate + NADH + H+ (R01388, EC 1.1.1.81). Catalysed by glyoxylate/hydroxypyruvate reductase: O5O51_03185.
- D-Glycerate <=> Hydroxypyruvate. D-Glycerate + NADP+ <=> Hydroxypyruvate + NADPH + H+ (R01392, EC 1.1.1.79, 1.1.1.81). Catalysed by glyoxylate/hydroxypyruvate reductase: O5O51_03185.
- D-Glycerate => 2-Phospho-D-glycerate. D-Glycerate + ATP <=> 2-Phospho-D-glycerate + ADP (R08572, EC 2.7.1.165). Catalysed by glycerate 2-kinase: O5O51_03870.
- 2-Phospho-D-glycerate <=> 3-Phospho-D-glycerate (R01518, EC 5.4.2.12). Catalysed by 2,3-bisphosphoglycerate-independent phosphoglycerate mutase: gpmI (O5O51_00005).

Modules complete in this genome:
- Serine biosynthesis, glycerate-3P => serine (M00020)
- Betaine biosynthesis, choline => betaine (M00555)
- Glycine cleavage system (M00621)
- Ectoine degradation, ectoine => aspartate (M00919)
